Threonine biosynthesis in Comamonas thiooxydans CNB-1

Genome GCF_000093145.3 (Betaproteobacteria); 2 of 3 orthologous groups present.

- SrkA, Homoserine kinase (COG2334; EC 2.7.1.39): CTCNB1_RS04685 (WP_003067796.1, 318 aa), CTCNB1_RS21985 (WP_012839989.1, 344 aa)
  L-homoserine + ATP = O-phospho-L-homoserine + ADP + H(+)
- ThrC, Threonine synthase (COG0498; EC 4.2.3.1): CTCNB1_RS05215 (WP_012837287.1, 474 aa)
  O-phospho-L-homoserine + H2O = L-threonine + phosphate
Not found in this genome: ThrB (COG0083)
